RNA degradation - Candidatus Methylomirabilis oxygeniifera
KEGG pathway mox03018
Organism: Candidatus Methylomirabilis oxygeniifera (Prokaryotes > Bacteria > Bacteria incertae sedis > Methylomirabilis)
Genes are placed on KEGG's reference pathway by orthology. The organism may not use every step.
Class: Genetic Information Processing > Folding, sorting and degradation

Genes:
rhlB (DAMO_2455): ATP-dependent RNA helicase [K03732; EC 5.6.2.7]
eno (DAMO_2186): Enolase (2-phosphoglycerate dehydratase) (2-phospho-D-glycerate hydro-lyase) [K01689; EC 4.2.1.11]
pnp (DAMO_0581): Polyribonucleotide nucleotidyltransferase (Polynucleotide phosphorylase) (PNPase) [K00962; EC 2.7.7.8]
DAMO_0421: Putative ATP-dependent RNA helicase with P-loop hydrolase domain (rhlE gene) [K11927; EC 5.6.2.7]
rnb (DAMO_0850): putative exoribonuclease II [K12573; EC 3.1.13.1]
recQ (DAMO_0396): ATP-dependent DNA helicase RecQ [K03654; EC 5.6.2.4]
rho (DAMO_2251): Transcription termination factor Rho [K03628]
DAMO_1854: conserved protein of unknown function [K18682; EC 3.1.-.-]
rnjA (DAMO_2623): Ribonuclease J 1 (RNase J1) [K12574; EC 3.1.-.-]
dnaK (DAMO_2769): Chaperone protein dnaK (Heat shock protein 70) (Heat shock 70 kDa protein) (HSP70) [K04043]
groL (DAMO_2457): 60 kDa chaperonin (Protein Cpn60) (groEL protein) [K04077; EC 5.6.1.7]
DAMO_0696: putative Uncharacterized domain HDIG
